Path2Models BMID000000142840: Isoquinoline alkaloid biosynthesis
Organism: Puccinia graminis f. sp. tritici (strain CRL 75-36-700-3 / race SCCL)
3 reactions and 4 genes.
The model assigns no subsystems; reactions are grouped by the KEGG pathway of their KEGG reaction, so a group may be only a fragment of its pathway. Arrows are two-way because the pipeline did not curate directions.

reaction | equation | compartment | EC | gene rule | PMID
MNXR32524_i: L-tyrosine:2-oxoglutarate aminotransferase | 2-oxoglutarate + L-tyrosine zwitterion <=> 3-(4-hydroxyphenyl)pyruvate + L-glutamate | intracellular | 2.6.1.1, 2.6.1.5, 2.6.1.57, 2.6.1.9 | PGTG_10702 or PGTG_13064 or PGTG_04370 | -
MNXR14134_i: L-Tyrosine:oxygen oxidoreductase (deaminating) | H(+) + H2O + dioxygen + L-tyrosine zwitterion <=> H(+) + NH4(+) + 3-(4-hydroxyphenyl)pyruvate + hydrogen peroxide | intracellular | 1.4.3.2 | PGTG_04370 or PGTG_10702 or PGTG_13064 | -
MNXR222_i: 4-(2-Aminoethyl)-1,2-benzenediol:oxygen oxidoreductase(deaminating)(flavin-containing) | H2O + dopamine + dioxygen <=> 3,4-dihydroxyphenylacetaldehyde + NH4(+) + hydrogen peroxide | intracellular | 1.4.3.21, 1.4.3.4, 1.4.3.6, 1.4.9.2 | PGTG_11426 | -